# Protein homeostasis > ubiquitin-proteasome system > ubiquitin-fold protein conjugation > ubiquitin conjugation (ubiquitylation) > ubiquitin-ligase E3 activities > RING-domain E3 ligase activities > E3 ubiquitin ligase (DA2)

Organism: Arabidopsis thaliana
Source: MapMan bin assignment (MapMan store resource 532)

Genes assigned to this bin (2):
- AT1G17145 (RING/U-box superfamily protein)
- AT1G78420 (RING/U-box superfamily protein)

Identifier: 19.2.2.1.4.3.6
Parent bin: Protein homeostasis > ubiquitin-proteasome system > ubiquitin-fold protein conjugation > ubiquitin conjugation (ubiquitylation) > ubiquitin-ligase E3 activities > RING-domain E3 ligase activities
